Pathway: Ascorbate and aldarate metabolism - Acanthisitta chloris (rifleman)
KEGG pathway achl00053
Organism: Acanthisitta chloris (rifleman) (Eukaryotes > Animals > Birds > Passeriformes)
Genes are placed on KEGG's reference pathway by orthology. The organism may not use every step.
Class: Metabolism > Carbohydrate metabolism

## Ascorbate biosynthesis, animals, glucose-1P => ascorbate (module M00129, complete in this genome)
1. D-Glucose 1-phosphate => UDP-glucose. UTP + D-Glucose 1-phosphate <=> Diphosphate + UDP-glucose (R00289, EC 2.7.7.9). Catalysed by UTP--glucose-1-phosphate uridylyltransferase: UGP2 (103797374).
2. UDP-glucose => UDP-glucuronate. UDP-glucose + H2O + 2 NAD+ <=> UDP-glucuronate + 2 NADH + 2 H+ (R00286, EC 1.1.1.22). Catalysed by UDPglucose 6-dehydrogenase: UGDH (103810802).
3. UDP-glucuronate <=> beta-D-Glucuronoside. UDP-glucuronate + ROH <=> UDP + beta-D-Glucuronoside (R01383, EC 2.4.1.17). Catalysed by glucuronosyltransferase: 103808799, UGT2A2 (103808956), 103809656.
4. beta-D-Glucuronoside => D-Glucuronate. H2O + beta-D-Glucuronoside <=> D-Glucuronate + Alcohol (R01478, EC 3.2.1.31). Catalysed by beta-glucuronidase: GUSB (103805955); klotho: KL (103801048).
5. D-Glucuronate <=> L-Gulonate. L-Gulonate + NADP+ <=> D-Glucuronate + NADPH + H+ (R01481, EC 1.1.1.2). Catalysed by alcohol dehydrogenase (NADP+): AKR1A1 (103804596).
6. L-Gulonate <=> L-Gulono-1,4-lactone. L-Gulono-1,4-lactone + H2O <=> L-Gulonate (R02933, EC 3.1.1.17). Catalysed by gluconolactonase: 103806475, 103809131.
7. L-Gulono-1,4-lactone => Ascorbate. L-Gulono-1,4-lactone + Oxygen <=> L-xylo-Hexulonolactone + Hydrogen peroxide (R03184, EC 1.1.3.8). Catalysed by L-gulonolactone oxidase: 103807116. Then: Ascorbate <=> L-xylo-Hexulonolactone (R00647). Non-enzymatic. Alternatively: L-Gulono-1,4-lactone + Oxygen <=> Ascorbate + Hydrogen peroxide (R10053, EC 1.1.3.8). Catalysed by L-gulonolactone oxidase: 103807116.

## Further reactions
UDP-glucuronate => D-Glucuronate. UDP-glucuronate + H2O <=> UDP + D-Glucuronate (R08615, EC 2.4.1.17). Catalysed by glucuronosyltransferase: 103808799, UGT2A2, 103809656.
D-Glucuronolactone <=> D-Glucarate. D-Glucuronolactone + NAD+ + 2 H2O <=> D-Glucarate + NADH + H+ (R02957, EC 1.2.1.3). Catalysed by aldehyde dehydrogenase (NAD+): ALDH2 (103809511), 103811617; aldehyde dehydrogenase family 9 member A1: ALDH9A1 (103806597); aldehyde dehydrogenase family 7 member A1: ALDH7A1 (103807113).
2,5-Dioxopentanoate <=> 2-Oxoglutarate. 2,5-Dioxopentanoate + NADP+ + H2O <=> 2-Oxoglutarate + NADPH + H+ (R00264, EC 1.2.1.3). Catalysed by aldehyde dehydrogenase (NAD+): ALDH2, 103811617.

## Modules complete in this genome
Ascorbate biosynthesis, animals, glucose-1P => ascorbate (M00129)
